GDP-L-fucose biosynthesis via de novo pathway in Aphanothece hegewaldii CCALA 016

Class: Nucleotide-sugar biosynthesis. Proteins placed by automatic annotation (unreviewed entries).

Sub-pathway: GDP-L-fucose from GDP-alpha-D-mannose
Step 2 of 2: GDP-L-fucose synthase (EC 1.1.1.271). Genes: fcl (C7H19_12305, A0A2T1LX47), fcl (C7H19_02160, A0A2T1M2B1)
  GDP-beta-L-fucose + NADP(+) = GDP-4-dehydro-alpha-D-rhamnose + NADPH + H(+) [RHEA:18885]
